ubiquinol-9 biosynthesis (prokaryotic) in Aureococcus anophagefferens
Subsystem of phaeogem Aureococcus anophagefferens, a genome-scale metabolic model of Aureococcus anophagefferens. It holds 3 reactions and 12 genes.

reaction | equation | compartment | EC | gene rule | PMID
2.1.1.64-RXN: 2-octaprenyl-3-methyl-5-hydroxy-6-methoxy-1,4-benzoquinone methyltransferase | S-adenosyl-L-methionine + 3-demethylubiquinol-9 → H+ + ubiquinol-9 + S-adenosyl-L-homocysteine | cytosol | - | (EGB06511 and EGB02075 and EGB04905 and EGB03193 and EGB02629) or (EGB04702) or (EGB12529) or (EGB11938) | -
2.5.1.39-RXN: solanesyl-diphosphate:4-hydroxybenzoate nonaprenyltransferase | all-trans-nonaprenyl diphosphate + 4-Hydroxybenzoate → 4-hydroxy-3-nonaprenylbenzoate + diphosphate | cytosol | - | EGB06213 | -
RXN-9242 | S-adenosyl-L-methionine + 2-methoxy-6-all trans-nonaprenyl-1,4-benzoquinol → H+ + 6-methoxy-3-methyl-2-all-trans-nonaprenyl-1,4-benzoquinol + S-adenosyl-L-homocysteine | cytosol | - | (EGB08031) or (EGB12288) or (EGB09548) | -

Genes: EGB06511, EGB02075, EGB04905, EGB03193, EGB02629, EGB04702, EGB12529, EGB11938, EGB06213, EGB08031, EGB12288, EGB09548